Pyridoxal 5'-phosphate salvage in Actinoplanes utahensis

Class: Cofactor metabolism. Proteins placed by automatic annotation (unreviewed entries).

Sub-pathway: pyridoxal 5'-phosphate from pyridoxine 5'-phosphate
Step 1 of 1: pyridoxal 5'-phosphate synthase (EC 1.4.3.5). Genes: pdxH (MB27_04380, A0A0A6UVZ2)
  pyridoxine 5'-phosphate + O2 = pyridoxal 5'-phosphate + H2O2 [RHEA:15149]
  pyridoxamine 5'-phosphate + O2 + H2O = pyridoxal 5'-phosphate + H2O2 + NH4(+) [RHEA:15817]
